Purine metabolism - Xenorhabdus sp. TH1
KEGG pathway xet00230
Organism: Xenorhabdus sp. TH1 (Prokaryotes > Bacteria > Enterobacteria > Xenorhabdus)
The steps and any description are KEGG's general ones. This genome's genes are matched to them by orthology.
Only part of this genome's gene assignments is listed here.
Class: Metabolism > Nucleotide metabolism

[De novo purine biosynthesis, PRPP + glutamine => IMP (module M00048, complete in this genome)]
1) 5-Phospho-alpha-D-ribose 1-diphosphate + L-Glutamine => 5-Phosphoribosylamine. 5-Phosphoribosylamine + Diphosphate + L-Glutamate <=> L-Glutamine + 5-Phospho-alpha-D-ribose 1-diphosphate + H2O (R01072, EC 2.4.2.14). Catalysed by amidophosphoribosyltransferase: purF (WDV74_05305).
2) 5-Phosphoribosylamine => 5'-Phosphoribosylglycinamide. Reaction R04144.
3) 5'-Phosphoribosylglycinamide => 5'-Phosphoribosyl-N-formylglycinamide. 10-Formyltetrahydrofolate + 5'-Phosphoribosylglycinamide <=> Tetrahydrofolate + 5'-Phosphoribosyl-N-formylglycinamide (R04325, EC 2.1.2.2). Catalysed by phosphoribosylglycinamide formyltransferase 1: purN (WDV74_10015).
4) 5'-Phosphoribosyl-N-formylglycinamide => 2-(Formamido)-N1-(5'-phosphoribosyl)acetamidine. ATP + 5'-Phosphoribosyl-N-formylglycinamide + L-Glutamine + H2O <=> ADP + Orthophosphate + 2-(Formamido)-N1-(5'-phosphoribosyl)acetamidine + L-Glutamate (R04463, EC 6.3.5.3). Catalysed by phosphoribosylformylglycinamidine synthase: purL (WDV74_04705).
5) 2-(Formamido)-N1-(5'-phosphoribosyl)acetamidine => Aminoimidazole ribotide. ATP + 2-(Formamido)-N1-(5'-phosphoribosyl)acetamidine <=> ADP + Orthophosphate + Aminoimidazole ribotide (R04208, EC 6.3.3.1). Catalysed by phosphoribosylformylglycinamidine cyclo-ligase: purM (WDV74_10010).
6) Aminoimidazole ribotide => 5-Carboxyamino-1-(5-phospho-D-ribosyl)imidazole. ATP + Aminoimidazole ribotide + HCO3- <=> ADP + Orthophosphate + 5-Carboxyamino-1-(5-phospho-D-ribosyl)imidazole (R07404, EC 6.3.4.18). Catalysed by 5-(carboxyamino)imidazole ribonucleotide synthase: purK (WDV74_12940).
7) 5-Carboxyamino-1-(5-phospho-D-ribosyl)imidazole <=> 1-(5-Phospho-D-ribosyl)-5-amino-4-imidazolecarboxylate. Reaction R07405.
8) 1-(5-Phospho-D-ribosyl)-5-amino-4-imidazolecarboxylate <=> 1-(5'-Phosphoribosyl)-5-amino-4-(N-succinocarboxamide)-imidazole. ATP + 1-(5-Phospho-D-ribosyl)-5-amino-4-imidazolecarboxylate + L-Aspartate <=> ADP + Orthophosphate + 1-(5'-Phosphoribosyl)-5-amino-4-(N-succinocarboxamide)-imidazole (R04591, EC 6.3.2.6). Catalysed by phosphoribosylaminoimidazole-succinocarboxamide synthase: purC (WDV74_09955).
9) 1-(5'-Phosphoribosyl)-5-amino-4-(N-succinocarboxamide)-imidazole <=> 1-(5'-Phosphoribosyl)-5-amino-4-imidazolecarboxamide. 1-(5'-Phosphoribosyl)-5-amino-4-(N-succinocarboxamide)-imidazole <=> Fumarate + 1-(5'-Phosphoribosyl)-5-amino-4-imidazolecarboxamide (R04559, EC 4.3.2.2). Catalysed by adenylosuccinate lyase: purB (WDV74_06185).
10) 1-(5'-Phosphoribosyl)-5-amino-4-imidazolecarboxamide => 1-(5'-Phosphoribosyl)-5-formamido-4-imidazolecarboxamide. 10-Formyltetrahydrofolate + 1-(5'-Phosphoribosyl)-5-amino-4-imidazolecarboxamide <=> Tetrahydrofolate + 1-(5'-Phosphoribosyl)-5-formamido-4-imidazolecarboxamide (R04560, EC 2.1.2.3). Catalysed by phosphoribosylaminoimidazolecarboxamide formyltransferase / IMP cyclohydrolase: purH (WDV74_01425).
11) 1-(5'-Phosphoribosyl)-5-formamido-4-imidazolecarboxamide <=> IMP. IMP + H2O <=> 1-(5'-Phosphoribosyl)-5-formamido-4-imidazolecarboxamide (R01127, EC 3.5.4.10). Catalysed by phosphoribosylaminoimidazolecarboxamide formyltransferase / IMP cyclohydrolase: purH.

[Adenine ribonucleotide biosynthesis, IMP => ADP,ATP (module M00049, complete in this genome)]
1) IMP => N6-(1,2-Dicarboxyethyl)-AMP. Reaction R01135.
2) N6-(1,2-Dicarboxyethyl)-AMP => AMP. N6-(1,2-Dicarboxyethyl)-AMP <=> Fumarate + AMP (R01083, EC 4.3.2.2). Catalysed by adenylosuccinate lyase: purB.
3) AMP <=> ADP. Reaction R00127 or R00333.
4) ADP <=> ATP. ATP + NDP <=> ADP + Nucleoside triphosphate (R00331, EC 2.7.4.6). Catalysed by nucleoside-diphosphate kinase: ndk (WDV74_04825).

[Deoxyribonucleotide biosynthesis, ADP/GDP/CDP/UDP => dATP/dGTP/dCTP/dUTP (module M00053, partly present)]
1) ADP => dADP. dADP + Thioredoxin disulfide + H2O <=> Thioredoxin + ADP (R02017, EC 1.17.4.1). Catalysed by ribonucleoside-diphosphate reductase alpha chain: nrdA (WDV74_05710).
2) dADP <=> dATP. ATP + dADP <=> ADP + dATP (R01137, EC 2.7.4.6). Catalysed by nucleoside-diphosphate kinase: ndk.
3) New starting compound: GDP => dGDP. dGDP + Thioredoxin disulfide + H2O <=> GDP + Thioredoxin (R02019, EC 1.17.4.1). Catalysed by ribonucleoside-diphosphate reductase alpha chain: nrdA.
4) dGDP <=> dGTP. ATP + dGDP <=> ADP + dGTP (R01857, EC 2.7.4.6). Catalysed by nucleoside-diphosphate kinase: ndk.
5) New starting compound: CDP => dCDP. dCDP + Thioredoxin disulfide + H2O <=> Thioredoxin + CDP (R02024, EC 1.17.4.1). Catalysed by ribonucleoside-diphosphate reductase alpha chain: nrdA.
6) dCDP => dCTP. ATP + dCDP <=> ADP + dCTP (R02326, EC 2.7.4.6). Catalysed by nucleoside-diphosphate kinase: ndk.
7) New starting compound: UDP => dUDP. dUDP + Thioredoxin disulfide + H2O <=> Thioredoxin + UDP (R02018, EC 1.17.4.1). Catalysed by ribonucleoside-diphosphate reductase alpha chain: nrdA.
8) dUDP => dUTP. ATP + dUDP <=> ADP + dUTP (R02331, EC 2.7.4.6). Catalysed by nucleoside-diphosphate kinase: ndk.

[Guanine ribonucleotide biosynthesis, IMP => GDP,GTP (module M00050, partly present)]
1) IMP => Xanthosine 5'-phosphate. Reaction R01130.
2) Xanthosine 5'-phosphate => GMP. ATP + Xanthosine 5'-phosphate + Ammonia <=> AMP + Diphosphate + GMP (R01230, EC 6.3.5.2). Catalysed by GMP synthase (glutamine-hydrolysing): guaA (WDV74_07780). Alternatively: ATP + Xanthosine 5'-phosphate + L-Glutamine + H2O <=> AMP + Diphosphate + GMP + L-Glutamate (R01231, EC 6.3.5.2). Catalysed by GMP synthase (glutamine-hydrolysing): guaA.
3) GMP <=> GDP. Reaction R00332.
4) GDP <=> GTP. ATP + GDP <=> ADP + GTP (R00330, EC 2.7.4.6). Catalysed by nucleoside-diphosphate kinase: ndk.

[Guanine ribonucleotide degradation, GMP => Urate (module M00959, partly present)]
1) GMP => Guanosine. GMP + H2O <=> Guanosine + Orthophosphate (R01227, EC 3.1.3.5). Catalysed by 5'/3'-nucleotidase: surE (WDV74_03265); 5'-nucleotidase / UDP-sugar diphosphatase: ushA (WDV74_13035).
2) Guanosine <=> Guanine. Guanosine + Orthophosphate <=> Guanine + alpha-D-Ribose 1-phosphate (R02147, EC 2.4.2.1). Catalysed by purine-nucleoside phosphorylase: deoD (WDV74_13895).
3) Guanine => Xanthine. Reaction R01676.
4) Xanthine => Urate. Reaction R02103 or R02107.

[Further reactions]
IMP => Inosine. IMP + H2O <=> Inosine + Orthophosphate (R01126, EC 3.1.3.5). Catalysed by 5'/3'-nucleotidase: surE; 5'-nucleotidase / UDP-sugar diphosphatase: ushA.
AMP => Adenosine. AMP + H2O <=> Adenosine + Orthophosphate (R00183, EC 3.1.3.5). Catalysed by 5'/3'-nucleotidase: surE; 5'-nucleotidase / UDP-sugar diphosphatase: ushA.
Inosine <=> Hypoxanthine. Inosine + Orthophosphate <=> Hypoxanthine + alpha-D-Ribose 1-phosphate (R01863, EC 2.4.2.1). Catalysed by purine-nucleoside phosphorylase: deoD.
D-Ribose 5-phosphate => 5-Phospho-alpha-D-ribose 1-diphosphate. ATP + D-Ribose 5-phosphate <=> AMP + 5-Phospho-alpha-D-ribose 1-diphosphate (R01049, EC 2.7.6.1). Catalysed by ribose-phosphate pyrophosphokinase: prs (WDV74_08085).
1-(5'-Phosphoribosyl)-5-amino-4-imidazolecarboxamide <=> 5-Amino-4-imidazolecarboxyamide. 1-(5'-Phosphoribosyl)-5-amino-4-imidazolecarboxamide + Diphosphate <=> 5-Amino-4-imidazolecarboxyamide + 5-Phospho-alpha-D-ribose 1-diphosphate (R04378, EC 2.4.2.7). Catalysed by adenine phosphoribosyltransferase: apt (WDV74_13090).
AMP => Adenine. AMP + H2O <=> Adenine + D-Ribose 5-phosphate (R00182, EC 3.2.2.4). Catalysed by pyrimidine/purine-5'-nucleotide nucleosidase: ppnN (WDV74_02615).
Hypoxanthine => IMP. IMP + Diphosphate <=> Hypoxanthine + 5-Phospho-alpha-D-ribose 1-diphosphate (R01132, EC 2.4.2.8). Catalysed by hypoxanthine phosphoribosyltransferase: hpt (WDV74_03405).
Adenine <=> Deoxyadenosine. Deoxyadenosine + Orthophosphate <=> Adenine + 2-Deoxy-D-ribose 1-phosphate (R02557, EC 2.4.2.1). Catalysed by purine-nucleoside phosphorylase: deoD.
dAMP <=> Deoxyadenosine. dAMP + H2O <=> Deoxyadenosine + Orthophosphate (R02088, EC 3.1.3.5, 3.1.3.89). Catalysed by 5'/3'-nucleotidase: surE; 5'-deoxynucleotidase: yfbR (WDV74_05495); 5'-nucleotidase / UDP-sugar diphosphatase: ushA.
Deoxyinosine <=> Hypoxanthine. Deoxyinosine + Orthophosphate <=> Hypoxanthine + 2-Deoxy-D-ribose 1-phosphate (R02748, EC 2.4.2.1). Catalysed by purine-nucleoside phosphorylase: deoD.
AMP <=> Adenine. AMP + Diphosphate <=> Adenine + 5-Phospho-alpha-D-ribose 1-diphosphate (R00190, EC 2.4.2.7). Catalysed by adenine phosphoribosyltransferase: apt.
Adenosine <=> Adenine. Adenosine + Orthophosphate <=> Adenine + alpha-D-Ribose 1-phosphate (R01561, EC 2.4.2.1). Catalysed by purine-nucleoside phosphorylase: deoD.
Xanthine => Xanthosine 5'-phosphate. Xanthosine 5'-phosphate + Diphosphate <=> Xanthine + 5-Phospho-alpha-D-ribose 1-diphosphate (R02142, EC 2.4.2.22, 2.4.2.8). Catalysed by hypoxanthine phosphoribosyltransferase: hpt; xanthine phosphoribosyltransferase: gpt (WDV74_11880).
Xanthosine 5'-phosphate => Xanthosine. Xanthosine 5'-phosphate + H2O <=> Xanthosine + Orthophosphate (R02719, EC 3.1.3.5). Catalysed by 5'/3'-nucleotidase: surE; 5'-nucleotidase / UDP-sugar diphosphatase: ushA.
Xanthosine <=> Xanthine. Xanthosine + Orthophosphate <=> Xanthine + alpha-D-Ribose 1-phosphate (R02297, EC 2.4.2.1). Catalysed by purine-nucleoside phosphorylase: deoD.
P1,P4-Bis(5'-adenosyl)tetraphosphate => ADP. P1,P4-Bis(5'-adenosyl)tetraphosphate + H2O <=> 2 ADP (R00125, EC 3.6.1.41). Catalysed by bis(5'-nucleosyl)-tetraphosphatase (symmetrical): apaH (WDV74_02250).
ATP => AMP. ATP + H2O <=> AMP + Diphosphate (R00087, EC 3.6.1.9). Catalysed by nucleoside triphosphate diphosphatase: mazG (WDV74_03560).
3',5'-Cyclic AMP => AMP. 3',5'-Cyclic AMP + H2O <=> AMP (R00191, EC 3.1.4.53). Catalysed by 3',5'-cyclic-AMP phosphodiesterase: cpdA (WDV74_02215).
ATP => dATP. ATP + Formate <=> dATP + CO2 + H2O (R11634, EC 1.1.98.6). Catalysed by ribonucleoside-triphosphate reductase (formate): nrdD (WDV74_14855).
Guanine => GMP. GMP + Diphosphate <=> Guanine + 5-Phospho-alpha-D-ribose 1-diphosphate (R01229, EC 2.4.2.22, 2.4.2.8). Catalysed by hypoxanthine phosphoribosyltransferase: hpt; xanthine phosphoribosyltransferase: gpt.
dGMP <=> Deoxyguanosine. dGMP + H2O <=> Deoxyguanosine + Orthophosphate (R01968, EC 3.1.3.5, 3.1.3.89). Catalysed by 5'/3'-nucleotidase: surE; 5'-deoxynucleotidase: yfbR; 5'-nucleotidase / UDP-sugar diphosphatase: ushA.
N6-Succino-2-amino-2'-deoxyadenylate => dZMP. N6-Succino-2-amino-2'-deoxyadenylate <=> dZMP + Fumarate (R12851, EC 4.3.2.2). Catalysed by adenylosuccinate lyase: purB.
dZDP => dZTP. dZDP + ATP <=> dZTP + ADP (R12853, EC 2.7.4.6). Catalysed by nucleoside-diphosphate kinase: ndk.
Deoxyguanosine <=> Guanine. Deoxyguanosine + Orthophosphate <=> Guanine + 2-Deoxy-D-ribose 1-phosphate (R01969, EC 2.4.2.1). Catalysed by purine-nucleoside phosphorylase: deoD.
GTP => GMP. GTP + H2O <=> GMP + Diphosphate (R00426, EC 3.6.1.9). Catalysed by nucleoside triphosphate diphosphatase: mazG.
GTP => Guanosine 3'-diphosphate 5'-triphosphate. ATP + GTP <=> AMP + Guanosine 3'-diphosphate 5'-triphosphate (R00429, EC 2.7.6.5). Catalysed by GTP pyrophosphokinase: relA (WDV74_03555); GTP diphosphokinase / guanosine-3',5'-bis(diphosphate) 3'-diphosphatase: spoT (WDV74_00845).
Guanosine 3'-diphosphate 5'-triphosphate <=> Guanosine 3',5'-bis(diphosphate). Guanosine 3'-diphosphate 5'-triphosphate + H2O <=> Guanosine 3',5'-bis(diphosphate) + Orthophosphate (R03409, EC 3.6.1.11, 3.6.1.40). Catalysed by exopolyphosphatase / guanosine-5'-triphosphate,3'-diphosphate pyrophosphatase: ppx (WDV74_10030), gppA (WDV74_15510).
Guanosine 3',5'-bis(diphosphate) <=> GDP. Guanosine 3',5'-bis(diphosphate) + H2O <=> GDP + Diphosphate (R00336, EC 3.1.7.2). Catalysed by GTP diphosphokinase / guanosine-3',5'-bis(diphosphate) 3'-diphosphatase: spoT.
GTP => dGTP. GTP + Formate <=> dGTP + CO2 + H2O (R11633, EC 1.1.98.6). Catalysed by ribonucleoside-triphosphate reductase (formate): nrdD.
IDP <=> ITP. ATP + IDP <=> ADP + ITP (R00722, EC 2.7.4.6). Catalysed by nucleoside-diphosphate kinase: ndk.
ITP => IMP. ITP + H2O <=> IMP + Diphosphate (R00720, EC 3.6.1.66, 3.6.1.8). Catalysed by nucleoside triphosphate diphosphatase: mazG.
ADP-ribose => D-Ribose 5-phosphate. ADP-ribose + H2O <=> AMP + D-Ribose 5-phosphate (R01054, EC 3.6.1.13, 3.6.1.-). Catalysed by ADP-ribose diphosphatase: nudF (WDV74_02210); ADP compounds hydrolase: nudE (WDV74_00265).
alpha-D-Ribose 1-phosphate <=> D-Ribose 5-phosphate (R01057, EC 5.4.2.2, 5.4.2.7). Catalysed by phosphoglucomutase: pgm (WDV74_11310); phosphopentomutase: deoB (WDV74_13900).
dIDP <=> dITP. ATP + dIDP <=> ADP + dITP (R03530, EC 2.7.4.6). Catalysed by nucleoside-diphosphate kinase: ndk.
3'-AMP => Adenosine. 3'-AMP + H2O <=> Adenosine + Orthophosphate (R01562, EC 3.1.3.6). Catalysed by 5'/3'-nucleotidase: surE.
Guanosine 3'-phosphate => Guanosine. Guanosine 3'-phosphate + H2O <=> Guanosine + Orthophosphate (R02148, EC 3.1.3.6). Catalysed by 5'/3'-nucleotidase: surE.
Sulfate => Adenylyl sulfate. ATP + Sulfate <=> Diphosphate + Adenylyl sulfate (R00529, EC 2.7.7.4). Catalysed by sulfate adenylyltransferase subunit 1: cysN (WDV74_03235); sulfate adenylyltransferase subunit 2: cysD (WDV74_03230).
Adenylyl sulfate => 3'-Phosphoadenylyl sulfate. ATP + Adenylyl sulfate <=> ADP + 3'-Phosphoadenylyl sulfate (R00509, EC 2.7.1.25). Catalysed by adenylylsulfate kinase: cysC (WDV74_03240).

[Modules complete in this genome]
De novo purine biosynthesis, PRPP + glutamine => IMP (M00048)
Adenine ribonucleotide biosynthesis, IMP => ADP,ATP (M00049)
PRPP biosynthesis, ribose-5P => PRPP (M00005)
